# Exopolysaccharide biosynthesis - Phragmites australis (common reed)
KEGG pathway paua00543
Organism: Phragmites australis (common reed) (Eukaryotes > Plants > Monocots > Grass family)
Projected from a reference pathway through KEGG orthologs, so not all of it need apply to this organism.
Class: Metabolism > Glycan biosynthesis and metabolism

Genes
133885692: probable serine acetyltransferase 5 [K00640; EC 2.3.1.30]
133908623: probable serine acetyltransferase 1 [K00640; EC 2.3.1.30]
133910929: probable serine acetyltransferase 4 [K00640; EC 2.3.1.30]
133911525: probable serine acetyltransferase 2 [K00640; EC 2.3.1.30]
133912888: probable serine acetyltransferase 2 [K00640; EC 2.3.1.30]
133916730: probable serine acetyltransferase 4 [K00640; EC 2.3.1.30]
133919547: probable serine acetyltransferase 1 [K00640; EC 2.3.1.30]
133929889: probable serine acetyltransferase 5 [K00640; EC 2.3.1.30]
